Organism: Agrococcus sp. SGAir0287, genome GCF_005484985.1 (Actinomycetota); 3 of 3 orthologous groups of one pathway present.

- ThrB, Homoserine kinase (COG0083; EC 2.7.1.39): C1N71_RS09980 (WP_137756256.1, 305 aa)
- SrkA, Homoserine kinase (COG2334; EC 2.7.1.39): C1N71_RS05750 (WP_137755534.1, 316 aa), C1N71_RS07040 (WP_175414138.1, 327 aa)
- ThrC, Threonine synthase (COG0498; EC 4.2.3.1): C1N71_RS09985 (WP_137756257.1, 356 aa)

Pathway or system: Threonine biosynthesis.
